Urate degradation in Streptomyces chattanoogensis

Class: Purine metabolism. Proteins placed by automatic annotation (unreviewed entries).

Sub-pathway: (S)-allantoin from urate
Step 1 of 3: factor independent urate hydroxylase (EC 1.7.3.3). Genes: ADL29_14270 (A0A0N1JYB9)
  urate + O2 + H2O = 5-hydroxyisourate + H2O2 [RHEA:21368]
